L-kynurenine degradation in Pseudarthrobacter psychrotolerans

Class: Amino-acid degradation. Proteins placed by automatic annotation (unreviewed entries).

Sub-pathway: L-alanine and anthranilate from L-kynurenine
Step 1 of 1: kynureninase (EC 3.7.1.3). Genes: kynU (GU243_01540, A0A6P1NTP5)
  L-kynurenine + H2O = anthranilate + L-alanine + H(+) [RHEA:16813]
  3-hydroxy-L-kynurenine + H2O = 3-hydroxyanthranilate + L-alanine + H(+) [RHEA:25143]
